One subsystem of EMBL GEMs Roseovarius atlanticus R12B, a genome-scale metabolic model of Roseovarius atlanticus R12B: 3 reactions and 3 genes.
The model file names no subsystems; reactions are grouped by the subsystem or pathway that their identifiers have in BiGG, VMH, KEGG or MetaCyc, so a group may be only a fragment of its pathway.

reaction | equation | compartment | EC | gene rule | PMID
Acyl Carrier Protein Synthase | Coenzyme A + H2O -> 2 H+ + Pantetheine 4'-phosphate + Adenosine 3',5'-bisphosphate | cytosol | 3.6.1.- | WP_057795397.1 | -
Oxygen Independent coproporphyrinogen-III oxidase | 2 S-Adenosyl-L-methionine + Coproporphyrinogen III + 2 Nicotinamide adenine dinucleotide phosphate - reduced + 2 Ferredoxin (oxidized form 4:2) -> 2 CO2 + 2 5'-Deoxyadenosine + 2 H+ + 2 L-Methionine + 2 Nicotinamide adenine dinucleotide phosphate + Protoporphyrinogen IX + 2 Ferredoxin (reduced form 4:2) | cytosol | - | WP_057795373.1 | -
Phosphopantothenate-cysteine ligase | D-4'-Phosphopantothenate + CTP + L-Cysteine -> N-((R)-4-Phosphopantothenoyl)-L-cysteine + CDP + H+ + Phosphate | cytosol | 6.3.2.5 | WP_057793098.1 | -

Subsystem: Vitamins and Cofactor Biosynthesis